Glutamine biosynthesis in Candidatus Levybacteria bacterium

Genome GCA_016432345.1 (Other_Bacteria); 1 of 6 orthologous groups present.

- GdhA, Glutamate dehydrogenase (COG0334; EC 1.4.1.2;EC 1.4.1.4): HYV37_00095 (QQG40720.1, 435 aa)
  L-glutamate + NAD(+) + H2O = 2-oxoglutarate + NH4(+) + NADH + H(+); L-glutamate + NADP(+) + H2O = 2-oxoglutarate + NH4(+) + NADPH + H(+)
Not found in this genome: GlnA (COG0174), GltB1 (COG0067), GltB2 (COG0069), GltB3 (COG0070), GltD (COG0493)
